Organism: Oceanicella actignis. Proteins placed by automatic annotation (unreviewed entries).

Sub-pathway: CoA from (R)-pantothenate
Step 1 of 5: pantothenate kinase (EC 2.7.1.33). Genes: coaX (SAMN05216200_101355, A0A1M7RZW5)
  (R)-pantothenate + ATP = (R)-4'-phosphopantothenate + ADP + H(+) [RHEA:16373]
Step 3 of 5: phosphopantothenoylcysteine decarboxylase (EC 4.1.1.36); phosphopantothenate--cysteine ligase (CTP) (EC 6.3.2.5). Genes: coaBC (SAMN05216200_103225, A0A1M7STR6)
  N-[(R)-4-phosphopantothenoyl]-L-cysteine + H(+) = (R)-4'-phosphopantetheine + CO2 [RHEA:16793]
  (R)-4'-phosphopantothenate + L-cysteine + CTP = N-[(R)-4-phosphopantothenoyl]-L-cysteine + CMP + diphosphate + H(+) [RHEA:19397]
Step 4 of 5: pantetheine-phosphate adenylyltransferase (EC 2.7.7.3). Genes: coaD (SAMN05216200_101156, A0A1M7RUY1)
  (R)-4'-phosphopantetheine + ATP + H(+) = 3'-dephospho-CoA + diphosphate [RHEA:19801]
Step 5 of 5: dephospho-CoA kinase (EC 2.7.1.24). Genes: coaE (SAMN05216200_10442, A0A1M7T250)
  3'-dephospho-CoA + ATP = ADP + CoA + H(+) [RHEA:18245]

Pathway: coenzyme A biosynthesis (cofactor biosynthesis) in Oceanicella actignis.
